FAD biosynthesis in Arcicella aurantiaca

Class: Cofactor biosynthesis. Proteins placed by automatic annotation (unreviewed entries).

Sub-pathway: FAD from FMN
Step 1 of 1: FAD synthase (EC 2.7.7.2); riboflavin kinase (EC 2.7.1.26). Genes: LV89_02439 (A0A316ETS6)
  FMN + ATP + H(+) = FAD + diphosphate [RHEA:17237]
  riboflavin + ATP = FMN + ADP + H(+) [RHEA:14357]
